A KEGG organism pathway
Organism: Streptomyces yunnanensis (Prokaryotes > Bacteria > Actinomycetota > Streptomyces)
Genes are placed on KEGG's reference pathway by orthology. The organism may not use every step.

## Reactions
* Acetyl-CoA => Malonyl-CoA. ATP + Acetyl-CoA + HCO3- <=> ADP + Orthophosphate + Malonyl-CoA (R00742, EC 6.4.1.2). Catalysed by acetyl-CoA/propionyl-CoA/long-chain acyl-CoA carboxylase, biotin carboxylase, biotin carboxyl carrier protein: MOV08_16630.
* Malonyl-CoA + Acyl-carrier protein => Malonyl-[acyl-carrier protein]. Malonyl-CoA + Acyl-carrier protein <=> CoA + Malonyl-[acyl-carrier protein] (R01626, EC 2.3.1.39). Catalysed by [acyl-carrier-protein] S-malonyltransferase: MOV08_28365, MOV08_40100.
* Long-chain trans-2-enoyl-[acyl-carrier protein] => Long-chain acyl-[acyl-carrier protein]. Long-chain acyl-[acyl-carrier protein] + NAD+ <=> Long-chain trans-2-enoyl-[acyl-carrier protein] + NADH + H+ (R13261, EC 1.3.1.118). Catalysed by meromycolic acid enoyl-[acyl-carrier protein] reductase: fabI (MOV08_31195).
* Very-long-chain trans-2-enoyl-[acyl-carrier protein] => Very-long-chain acyl-[acyl-carrier protein]. Very-long-chain acyl-[acyl-carrier protein] + NAD+ <=> Very-long-chain trans-2-enoyl-[acyl-carrier protein] + NADH + H+ (R13265, EC 1.3.1.118). Catalysed by meromycolic acid enoyl-[acyl-carrier protein] reductase: fabI.
* Ultra-long-chain mono-unsaturated trans-2-enoyl-[acyl-carrier protein] => Ultra-long-chain mono-unsaturated acyl-[acyl-carrier protein]. Ultra-long-chain mono-unsaturated acyl-[acyl-carrier protein] + NAD+ <=> Ultra-long-chain mono-unsaturated trans-2-enoyl-[acyl-carrier protein] + NADH + H+ (R13269, EC 1.3.1.118). Catalysed by meromycolic acid enoyl-[acyl-carrier protein] reductase: fabI.
* Ultra-long-chain di-unsaturated trans-2-enoyl-[acyl-carrier protein] => Ultra-long-chain di-unsaturated acyl-[acyl-carrier protein]. Ultra-long-chain di-unsaturated acyl-[acyl-carrier protein] + NAD+ <=> Ultra-long-chain di-unsaturated trans-2-enoyl-[acyl-carrier protein] + NADH + H+ (R13273, EC 1.3.1.118). Catalysed by meromycolic acid enoyl-[acyl-carrier protein] reductase: fabI.
* Very-long-chain acyl-CoA => Very-long-chain alpha-carboxyacyl-CoA. ATP + Very-long-chain acyl-CoA + HCO3- <=> ADP + Orthophosphate + Very-long-chain alpha-carboxyacyl-CoA (R13256, EC 6.4.1.-). Catalysed by acetyl-CoA/propionyl-CoA/long-chain acyl-CoA carboxylase, biotin carboxylase, biotin carboxyl carrier protein: MOV08_16630; propionyl-CoA/long-chain acyl-CoA carboxylase carboxyl transferase subunit: MOV08_16590; acyl-CoA carboxylase epsilon subunit: MOV08_16595.
* Apo-[acyl-carrier protein] => Acyl-carrier protein. CoA + Apo-[acyl-carrier protein] <=> Adenosine 3',5'-bisphosphate + Acyl-carrier protein (R01625, EC 2.7.8.7). Catalysed by holo-[acyl-carrier protein] synthase: MOV08_23880; enterobactin synthetase component D / holo-[acyl-carrier protein] synthase: MOV08_03345, MOV08_11585.

## Other genes on the map
* /: holo-[acyl-carrier protein] synthase [EC:6.3.2.14 2.7.8.7]
* MOV08_02070: phosphopantetheine-binding protein [K02078]
* MOV08_06215: phosphopantetheine-binding protein [K02078]
* MOV08_28355: acyl carrier protein [K02078]
* MOV08_39465: acyl carrier protein [K02078]
* MOV08_40075: acyl carrier protein [K02078]
* MOV08_41690: acyl carrier protein [K02078]
* MOV08_27190: acyl-ACP desaturase [K03921; EC 1.14.19.2, 1.14.19.11, 1.14.19.26]

## Compounds on the reference map, across all species
Acetyl-CoA; D-Glucose; Malonyl-CoA; Acyl-carrier protein; alpha,alpha-Trehalose; Malonyl-[acyl-carrier protein]; Long-chain acyl-CoA; Apo-[acyl-carrier protein]; Long-chain acyl-[acyl-carrier protein]; Very-long-chain acyl-CoA; Glucose monomycolate; Very-long-chain alpha-carboxyacyl-CoA; Long-chain 3-oxoacyl-[acyl-carrier protein]; Long-chain (3R)-3-hydroxyacyl-[acyl-carrier protein]; Long-chain trans-2-enoyl-[acyl-carrier protein]; Very-long-chain acyl-[acyl-carrier protein]; Very-long-chain 3-oxoacyl-[acyl-carrier protein]; Very-long-chain (3R)-3-hydroxyacyl-[acyl-carrier protein]; Very-long-chain trans-2-enoyl-[acyl-carrier protein]; Ultra-long-chain mono-unsaturated acyl-[acyl-carrier protein]; Ultra-long-chain mono-unsaturated 3-oxo-fatty acyl-[acyl-carrier protein]; Ultra-long-chain mono-unsaturated (3R)-3-hydroxyacyl-[acyl-carrier protein]; Ultra-long-chain mono-unsaturated trans-2-enoyl-[acyl-carrier protein]; Ultra-long-chain di-unsaturated acyl-[acyl-carrier protein]; Ultra-long-chain di-unsaturated 3-oxo-fatty acyl-[acyl-carrier protein]; Ultra-long-chain di-unsaturated (3R)-3-hydroxyacyl-[acyl-carrier protein]; Ultra-long-chain di-unsaturated trans-2-enoyl-[acyl-carrier protein]; Meromycolic acid; Meromycoloyl-[acp Pks13]; Trehalose mycolic-beta-ketoester; Trehalose monomycolate; Trehalose dimycolate; Mycolic acid; mAGP

This pathway is Mycolic acid biosynthesis - Streptomyces yunnanensis.
KEGG pathway syun00074
Class: Metabolism > Lipid metabolism

Mycolic acids are alpha-alkyl, beta-hydroxy long-chain fatty acids, which are essential components of the cell walls of mycobacteria and related bacteria such as Nocardia and Rhodococcus. The structures of mycolic acids are composed of a meromycolic chain and an alpha-branch. Functional groups and carbon chain lengths vary depending on the genus, species and strain levels of bacteria. Corynebacteria also synthesize mycolic acids, called corynomycolic acids, which are shorter and less modified than mycobacterial mycolic acids. In mycobacteria, the biosynthetic pathway starts with de novo synthesis and elongation of fatty acids by FAS I and FAS II, respectively. FAS II products undergo further elongation, desaturation and modification to produce meromycolic acids, while carboxylation of very-long-chain acyl-CoA further elongated by FAS I yields carboxyacyl-CoA (alpha-branch). Mycolic beta-ketoester formed by condensation of the activated meromycolic chain and the carboxylated acyl chain, upon reduction, leads to the mature mycolate, TMM (trehalose monomycolate). Mycolyltransferase (Ag85) then catalyzes the transfer of a mycolate from TMM to the cell wall arabinogalactan and to other TMMs to form mAGP and TDM (trehalose dimycolate), respectively.

## Related pathways
* Fatty acid biosynthesis; Starch and sucrose metabolism; Arabinogalactan biosynthesis - Mycobacterium
